Methionine and cysteine metabolism in Campylobacter sp 10 1 50
Subsystem of AGORA2 Campylobacter sp 10 1 50, a genome-scale metabolic model of Campylobacter sp 10 1 50, version 2.01. It holds 12 reactions and 9 genes.

1. Methyltransferase (5MTHCYST), EC 2.1.1.-
   5 Methyltetrahydropteroyltri L glutamate + S-Adenosyl-L-homocysteine + proton <=> S-Adenosyl-L-methionine + Tetrahydropteroyltri L glutamate  (cytosol)
   Genes: HMPREF1019_RS07585

2. homoserine O-trans-acetylase (HSERTA), EC 2.3.1.31
   Acetyl-CoA + L-homoserine <=> O-Acetyl-L-homoserine + Coenzyme A  (cytosol)
   Genes: HMPREF1019_RS06595

3. O-acetylhomoserine (thiol)-lyase (AHSERL2), EC 2.5.1.49
   O-Acetyl-L-homoserine + Hydrogen sulfide => Acetate + proton + L-homocysteine  (cytosol)
   Genes: HMPREF1019_RS08120 or HMPREF1019_RS00560

4. O-Acetyl-L-homoserine acetate-lyase (AHSERL3), EC 2.5.1.49
   O-Acetyl-L-homoserine + Reduced thioredoxin + thiosulfate(2-) <=> Acetate + proton + L-homocysteine + Sulfite + Oxidized thioredoxin  (cytosol)
   Genes: HMPREF1019_RS00560 or HMPREF1019_RS08120

5. cysteine synthase (Thiosulfate) (CYSS3r), EC 2.5.1.47
   O-Acetyl-L-serine + Reduced thioredoxin + thiosulfate(2-) <=> Acetate + L-cysteine + proton + Sulfite + Oxidized thioredoxin  (cytosol)
   Genes: HMPREF1019_RS02245

6. L-methionine-S-oxide reductase, reversible (METSOXR1r), EC 1.8.4.13, 1.8.4.14
   L-Methionine Sulfoxide + Reduced thioredoxin <=> Water + L-methionine + Oxidized thioredoxin  (cytosol)
   Genes: HMPREF1019_RS00410

7. Methionine Adenosyltransferase (METAT), EC 2.5.1.6
   ATP + Water + L-methionine => S-Adenosyl-L-methionine + hydrogenphosphate + Diphosphate  (cytosol)
   Genes: HMPREF1019_RS02310

8. 5 methyltetrahydropteroyltriglutamate homocysteine S methyltransferase (MTHPTGHM), EC 2.1.1.14
   5 Methyltetrahydropteroyltri L glutamate + L-homocysteine => L-methionine + Tetrahydropteroyltri L glutamate  (cytosol)
   Genes: HMPREF1019_RS07585

9. S-ribosylhomocysteine cleavage enzyme (RHCCE), EC 4.4.1.21
   S-Ribosyl-L-homocysteine => 4,5-dihydroxy-2,3-pentanedione + L-homocysteine  (cytosol)
   Genes: HMPREF1019_RS07685

10. Serine acetyltransferase (EC 2.3.1.30) (SERATi)
   Acetyl-CoA + L-serine => O-Acetyl-L-serine + Coenzyme A  (cytosol)
   Genes: HMPREF1019_RS02240

11. cysteine synthase (CYSS), EC 2.5.1.47
   O-Acetyl-L-serine + Hydrogen sulfide => Acetate + L-cysteine + proton  (cytosol)
   Genes: HMPREF1019_RS02245

12. O-succinylhomoserine lyase (H2S), irreversible (SHSL2), EC 4.2.99.9
   Hydrogen sulfide + O-Succinyl-L-homoserine => proton + L-homocysteine + Succinate  (cytosol)
   Genes: HMPREF1019_RS00560 or HMPREF1019_RS08120

Genes: HMPREF1019_RS07585, HMPREF1019_RS08120, HMPREF1019_RS00560, HMPREF1019_RS02245, HMPREF1019_RS06595, HMPREF1019_RS02310, HMPREF1019_RS00410, HMPREF1019_RS07685, HMPREF1019_RS02240